Organism: Citrus clementina
Source: MapMan bin assignment (PLAZA 5.0)

Genes assigned to this bin (1):
- LOC18038618 (protein PLASTID MOVEMENT IMPAIRED 2)

MapMan bin: Cytoskeleton organisation > plastid movement > WEB1-PMI2 actin filament reorganisation complex > component PMI2
Identifier: 20.5.7.2
Parent bin: Cytoskeleton organisation > plastid movement > WEB1-PMI2 actin filament reorganisation complex
